Pentose and glucuronate interconversions in unclassified Lachnospiraceae (metagenomic species pangenome msp_1777)
Subsystem of Gut microbiome atlas model msp_1777, a genome-scale metabolic model of unclassified Lachnospiraceae (metagenomic species pangenome msp_1777). It holds 14 reactions.
The model file names no subsystems; reactions are grouped by the subsystem or pathway that their identifiers have in BiGG, VMH, KEGG or MetaCyc, so a group may be only a fragment of its pathway.

1. 2,5-dioxopentanoate:NADP+ 5-oxidoreductase (rxn00196), EC 1.2.1.26
   H2O + NADP + 2,5-Dioxopentanoate → NADPH + 2-Oxoglutarate + 2 H+  (cytosol)

2. UDPglucose:NAD+ oxidoreductase (rxn00211), EC 1.1.1.22
   H2O + 2 NAD + UDP-glucose → 2 NADH + 3 H+ + UDPglucuronate  (cytosol)

3. D-xylose:NADP+ 1-oxidoreductase (rxn01042), EC 1.1.1.179
   NADP + Xylose ⇌ NADPH + H+ + D-Xylonolactone  (cytosol)

4. D-Xylonolactone lactonohydrolase (rxn01751), EC 3.1.1.68
   H2O + D-Xylonolactone → H+ + D-Xylonate  (cytosol)

5. D-Ribitol-5-phosphate:NADP+ 2-oxidoreductase (rxn01113), EC 1.1.1.137
   NADP + Ribitol 5-phosphate ⇌ NADPH + H+ + D-Ribulose5-phosphate  (cytosol)

6. ATP:D-ribulose 5-phosphotransferase (rxn01114), EC 2.7.1.16, 2.7.1.47
   ATP + D-Ribulose → ADP + D-Ribulose5-phosphate  (cytosol)

7. ATP:D-xylulose 5-phosphotransferase (rxn01199), EC 2.7.1.17
   ATP + D-Lyxulose → ADP + D-Xylulose5-phosphate  (cytosol)

8. D-Lyxose ketol-isomerase (rxn01386), EC 5.3.1.15
   D-Lyxulose ⇌ D-Lyxose  (cytosol)

9. ATP:L-ribulose 5-phosphotransferase (rxn01763), EC 2.7.1.16
   ATP + L-Ribulose → ADP + L-ribulose-5-phosphate  (cytosol)

10. D-Mannonate:NAD+ 5-oxidoreductase (rxn01775), EC 1.1.1.57
   NAD + D-Mannonate ⇌ NADH + H+ + D-Fructuronate  (cytosol)

11. D-Glucuronate ketol-isomerase (rxn01080), EC 5.3.1.12
   Glucuronate ⇌ D-Fructuronate  (cytosol)

12. CTP:D-ribitol-5-phosphate cytidylyltransferase (rxn02089), EC 2.7.7.40
   CTP + Ribitol 5-phosphate ⇌ PPi + CDP-ribitol  (cytosol)

13. D-mannonate hydro-lyase (rxn03885), EC 4.2.1.8
   D-Mannonate → H2O + 2-keto-3-deoxygluconate  (cytosol)

14. beta-D-Glucuronoside glucuronosohydrolase (rxn06005), EC 3.2.1.31
   H2O + Glucuronide → Alcohol + Glucuronate  (cytosol)